AGORA2 Prevotella copri CB7 DSM 18205: genome-scale metabolic model of Prevotella copri CB7 DSM 18205 (version 2.01)
AGORA2 reconstructs the metabolism of human-associated microbes: drafts from KBase/ModelSEED refined with the DEMETER pipeline (Heinken et al. 2023, PMID 36658342).

The model has 1862 reactions, 1621 metabolites and 977 genes. Metabolites by compartment: cytoplasm 811, extracellular 405, periplasm 405.
Reactions are grouped by the subsystem they have in other AGORA2 strains.

Subsystems (reactions, genes):
- Transport, periplasmatic: 482, 0
- Exchange/demand reaction: 414, 204
- Drug metabolism: 174, 10
- Fatty acid synthesis: 115, 16
- Glycerophospholipid metabolism: 105, 23
- Nucleotide interconversion: 51, 44
- Lipopolysaccharide biosynthesis: 30, 23
- Cell wall biosynthesis: 27, 28
- Folate metabolism: 26, 32
- Glycolysis/gluconeogenesis: 25, 35
- Valine, leucine, and isoleucine metabolism: 21, 24
- Citric acid cycle: 18, 28
- Peptide metabolism: 18, 6
- Methionine and cysteine metabolism: 16, 33
- Pentose and glucuronate interconversions: 15, 32
- Pentose phosphate pathway: 15, 23
- Arginine and proline metabolism: 14, 30
- Glycine, serine, alanine, and threonine metabolism: 14, 28
- NAD metabolism: 14, 22
- Pyrimidine synthesis: 13, 34
- Purine synthesis: 12, 22
- Vitamin B2 metabolism: 12, 22
- Histidine metabolism: 11, 16
- Phenylalanine metabolism: 11, 19
- CoA synthesis: 10, 14
- Alanine and aspartate metabolism: 10, 30
- Starch and sucrose metabolism: 10, 18
- Terpenoid backbone biosynthesis: 10, 18
- Purine catabolism: 9, 17
- Ubiquinone and other terpenoid-quinone biosynthesis: 9, 14
- Tryptophan metabolism: 9, 16
- Pyrimidine catabolism: 9, 14
- Fructose and mannose metabolism: 9, 25
- Aminosugar metabolism: 9, 22
- Vitamin B6 metabolism: 8, 14
- Thiamine metabolism: 8, 20
- Respiration: 8, 4
- Transport: 7, 0
- Lysine metabolism: 6, 10
- Pyruvate metabolism: 6, 14
- Plant polysaccharide degradation: 6, 6
- Urea cycle: 5, 8
- Galactose metabolism: 5, 16
- Glyoxylate and dicarboxylate metabolism: 5, 2
- Glutamate metabolism: 5, 16
- Propanoate metabolism: 5, 6
- Nucleotide salvage pathway: 4, 6
- Tyrosine metabolism: 4, 4
- Unassigned: 4, 5
- Reactions with no subsystem: 4, 0
- Fatty acid oxidation: 3, 8
- Biotin metabolism: 3, 4
- Sulfur metabolism: 3, 4
- Cholesterol metabolism: 2, 4
- Nucleotide sugar metabolism: 2, 6
- Oxidative phosphorylation: 2, 0
- Aminobenzoate degradation: 1, 2
- Glutathione metabolism: 1, 6
- Beta-alanine metabolism: 1, 2
- Benzoate degradation: 1, 2
- tRNA Charging: 1, 2
- Tetrahydrobiopterin metabolism: 1, 2
- Miscellaneous: 1, 2
- Inositol phosphate metabolism: 1, 2
- Others: 1, 2
- ROS detoxification: 1, 2

Biomass reaction biomass525: 0.0078094 acyl carrier protein + 0.092476 Peptidoglycan polymer (n subunits) + 0.50006 L-alanine + 0.0078094 S-Adenosyl-L-methionine + 0.28827 L-arginine + 0.23468 L-asparagine + 0.23468 L-aspartate + 40.1701 ATP + 0.0078094 calcium(2+) + 0.0078094 Chloride + 0.0078094 Coenzyme A + 0.0078094 Co2+ + 0.025039 core oligosaccharide lipid A + 0.12988 CTP + 0.0078094 Cu2+ + 0.08898 L-cysteine + 0.011747 dATP + 0.011747 dCTP + 0.011747 dGTP + DNA replication + 0.02504 dTDP-L-rhamnose + 0.011747 dTTP + 0.0078094 Flavin adenine dinucleotide oxidized + 0.0078094 Fe2+ + 0.0078094 Fe3+ + 0.25601 L-glutamine + 0.25601 L-glutamate + 0.5958 Glycine + 0.2091 GTP + 34.7965 Water + 0.092623 L-histidine + 0.28255 L-isoleucine + 0.0078094 potassium + 0.02504 KDO(2)-lipid IV(A) with laurate + 0.43866 L-leucine + 0.33355 L-lysine + 0.14934 L-methionine + 0.0078094 magnesium + 0.0078094 Mn2+ + 0.0078094 Nicotinamide adenine dinucleotide + 0.0078094 Nicotinamide adenine dinucleotide phosphate + 0.18056 L-phenylalanine + 0.21543 L-proline + Protein biosynthesis + 0.0078094 Pyridoxal 5-phosphate + 0.0078094 Riboflavin + RNA transcription + 0.2097 L-serine + 0.0078094 sulfate + 0.24665 L-threonine + 0.055157 L-tryptophan + 0.13425 L-tyrosine + 0.092476 Undecaprenyl diphosphate + 0.14027 UTP + 0.4116 L-valine + 0.0078094 Zinc => 0.092476 Peptidoglycan polymer (n-1 subunits) + 40 ADP + 0.0078094 apoprotein + Produced biomass + 40 proton + 39.9922 hydrogenphosphate + 0.6024 Diphosphate